A KEGG organism pathway
Organism: Francisella cf. novicida Fx1 (Prokaryotes > Bacteria > other Gammaproteobacteria > Francisella)
Derived from the reference map by orthology, which does not show that the pathway is active here.

## Reactions
  Trinitrotoluene => 4-Hydroxylamino-2,6-dinitrotoluene. Trinitrotoluene + 2 NADPH + 2 H+ <=> 4-Hydroxylamino-2,6-dinitrotoluene + 2 NADP+ + H2O (R08014, EC 1.-.-.-). Catalysed by nitroreductase / dihydropteridine reductase: FNFX1_0218.
  Trinitrotoluene => 4-Hydroxylamino-2,6-dinitrotoluene. Trinitrotoluene + 2 NADH + 2 H+ <=> 4-Hydroxylamino-2,6-dinitrotoluene + 2 NAD+ + H2O (R08017, EC 1.-.-.-). Catalysed by nitroreductase / dihydropteridine reductase: FNFX1_0218.
  Trinitrotoluene => 2-Hydroxylamino-4,6-dinitrotoluene. Trinitrotoluene + 2 NADH + 2 H+ <=> 2-Hydroxylamino-4,6-dinitrotoluene + 2 NAD+ + H2O (R08042, EC 1.-.-.-). Catalysed by nitroreductase / dihydropteridine reductase: FNFX1_0218.

Name of this pathway: Nitrotoluene degradation - Francisella cf. novicida Fx1
KEGG pathway fcf00633
Class: Metabolism > Xenobiotics biodegradation and metabolism
